MapMan bin: RNA processing > organelle machinery > RNA modification > tRNA modification > GTPase (TrmE)
Species: Oryza sativa ssp. japonica
Database: MapMan bin assignment (PLAZA 5.0)
Identifier: 16.11.3.1.2
Parent bin: RNA processing > organelle machinery > RNA modification > tRNA modification

Genes assigned to this bin (1):
- LOC4345533 (uncharacterized LOC4345533)
